One subsystem of Path2Models BMID000000142356, a genome-scale metabolic model of Streptomyces hygroscopicus subsp. jinggangensis (strain 5008): 5 reactions and 2 genes.
The model assigns no subsystems; reactions are grouped by the KEGG pathway of their KEGG reaction, so a group may be only a fragment of its pathway. Arrows are two-way because the pipeline did not curate directions.

1. 2-trans,6-trans-farnesyl-diphosphate diphosphate-lyase [(1E,4S,5E,7R)-germacra-1(10),5-dien-11-ol-forming], EC 4.2.3.22, 4.2.3.23
   H2O + Farnesyl diphosphate ⇌ diphosphate(3-) + germacradienol  (intracellular)
   Genes: SHJG_7148

2. germacradienol geosmin-lyase (acetone forming), EC 4.1.99.16
   (-)-geosmin + acetone ⇌ germacradienol + H2O  (intracellular)
   Genes: SHJG_7148

3. 2-trans,6-trans-farnesyl-diphosphate diphosphate-lyase [(-)-Germacrene D-forming], EC 4.2.3.22, 4.2.3.75
   Farnesyl diphosphate ⇌ diphosphate(3-) + (-)-germacrene D  (intracellular)
   Genes: SHJG_7148

4. squalene mutase (cyclizing), EC 5.4.99.17
   squalene ⇌ hop-22(29)-ene  (intracellular)
   Genes: SHJG_7654

5. squalene mutase (cyclizing), EC 4.2.1.129, 5.4.99.17
   H2O + squalene ⇌ hopan-22-ol  (intracellular)
   Genes: SHJG_7654

Subsystem: Sesquiterpenoid and triterpenoid biosynthesis